Amino acid metabolism > degradation > aromatic amino acid > aromatic amino acid decarboxylase
Magnolia biondii, MapMan bin assignment (PLAZA 5.0)

Identifier: 4.2.8.3
Parent bin: Amino acid metabolism > degradation > aromatic amino acid

Genes assigned to this bin (8):
- MBI02_g07196_MAGBIO
- MBI02_g39752_MAGBIO
- MBI02_g39753_MAGBIO
- MBI02_g43406_MAGBIO
- MBI02_g43407_MAGBIO
- MBI10_g16790_MAGBIO
- MBI18_g10592_MAGBIO
- MBI18_g26294_MAGBIO
